Organism: Hordeum vulgare
Source: MapMan bin assignment (PLAZA 5.0)

Genes assigned to this bin (1):
- Horvu_MOREX_3H01G128200

MapMan bin: External stimuli response > light > UV-A/blue light > PLP-mediated photoperception > photoreceptor (PLP)
Identifier: 26.1.2.4.1
Parent bin: External stimuli response > light > UV-A/blue light > PLP-mediated photoperception
